Pathway: Butanoate metabolism - Polynucleobacter paludilacus
KEGG pathway ppal00650
Organism: Polynucleobacter paludilacus (Prokaryotes > Bacteria > Betaproteobacteria > Polynucleobacter)
Projected from a reference pathway through KEGG orthologs, so not all of it need apply to this organism.
Class: Metabolism > Carbohydrate metabolism

## Reactions
  Acetyl-CoA <=> Acetoacetyl-CoA. 2 Acetyl-CoA <=> CoA + Acetoacetyl-CoA (R00238, EC 2.3.1.9). Catalysed by acetyl-CoA C-acetyltransferase: AOC06_04640.
  Acetoacetate <=> (R)-3-Hydroxybutanoate. (R)-3-Hydroxybutanoate + NAD+ <=> Acetoacetate + NADH + H+ (R01361, EC 1.1.1.30). Catalysed by 3-hydroxybutyrate dehydrogenase: AOC06_03220.
  Succinate semialdehyde => Succinate. Succinate semialdehyde + NAD+ + H2O <=> Succinate + NADH + H+ (R00713, EC 1.2.1.16). Catalysed by succinate-semialdehyde dehydrogenase / glutarate-semialdehyde dehydrogenase: AOC06_01370.
  Succinate semialdehyde => Succinate. Succinate semialdehyde + NADP+ + H2O <=> Succinate + NADPH + H+ (R00714, EC 1.2.1.16, 1.2.1.79). Catalysed by succinate-semialdehyde dehydrogenase / glutarate-semialdehyde dehydrogenase: AOC06_01370.
  Acetoacetate <=> Acetoacetyl-CoA. Succinyl-CoA + Acetoacetate <=> Succinate + Acetoacetyl-CoA (R00410, EC 2.8.3.5). Catalysed by 3-oxoacid CoA-transferase subunit A: AOC06_05065; 3-oxoacid CoA-transferase subunit B: AOC06_05060.
  Succinate <=> Fumarate. Quinone + Succinate <=> Hydroquinone + Fumarate (R02164, EC 1.3.5.1). Catalysed by succinate dehydrogenase flavoprotein subunit: AOC06_04225; succinate dehydrogenase iron-sulfur subunit: AOC06_04230; succinate dehydrogenase cytochrome b subunit: sdhC (AOC06_04215); succinate dehydrogenase membrane anchor subunit: sdhD (AOC06_04220).
  (R)-Malate <=> Pyruvate. (R)-Malate + NAD+ <=> Pyruvate + CO2 + NADH + H+ (R00215, EC 1.1.1.83). Catalysed by tartrate dehydrogenase/decarboxylase / D-malate dehydrogenase: AOC06_05435, AOC06_03450.
  Pyruvate => (S)-2-Acetolactate. (S)-2-Acetolactate + CO2 <=> 2 Pyruvate (R00226, EC 2.2.1.6). Catalysed by acetolactate synthase I/II/III large subunit: AOC06_05595; acetolactate synthase I/III small subunit: ilvN (AOC06_05590).
  Crotonoyl-CoA <=> (S)-3-Hydroxybutanoyl-CoA. (S)-3-Hydroxybutanoyl-CoA <=> Crotonoyl-CoA + H2O (R03026, EC 4.2.1.17). Catalysed by enoyl-CoA hydratase: AOC06_00800.
  (S)-3-Hydroxybutanoyl-CoA <=> Acetoacetyl-CoA. (S)-3-Hydroxybutanoyl-CoA + NADP+ <=> Acetoacetyl-CoA + NADPH + H+ (R01976, EC 1.1.1.157). Catalysed by 3-hydroxybutyryl-CoA dehydrogenase: AOC06_04180.
  (R)-3-Hydroxybutanoyl-CoA <=> Acetoacetyl-CoA. (R)-3-Hydroxybutanoyl-CoA + NADP+ <=> Acetoacetyl-CoA + NADPH + H+ (R01977, EC 1.1.1.36). Catalysed by acetoacetyl-CoA reductase: AOC06_04655.
  (R)-3-Hydroxybutanoyl-CoA <=> Poly-beta-hydroxybutyrate. n (R)-3-Hydroxybutanoyl-CoA <=> Poly-beta-hydroxybutyrate + n CoA (R04254, EC 2.3.1.304). Catalysed by poly[(R)-3-hydroxyalkanoate] polymerase subunit PhaC: phaC (AOC06_04660).
  Poly-beta-hydroxybutyrate <=> (R)-3-((R)-3-Hydroxybutanoyloxy)butanoate. Poly-beta-hydroxybutyrate + H2O <=> Poly[(R)-3-hydroxybutanoate]x + (R)-3-((R)-3-Hydroxybutanoyloxy)butanoate (R05118, EC 3.1.1.75). Catalysed by poly(3-hydroxybutyrate) depolymerase: AOC06_02795.
